# Protein homeostasis > protein quality control > ER Quality Control (ERQC) machinery > BiP chaperone system > co-chaperone (P58/ERdj6)

Organism: Cucumis sativus
Source: MapMan bin assignment (MapMan store resource 536)

Genes assigned to this bin (1):
- csav3_6g039440

Identifier: 19.1.1.2.3
Parent bin: Protein homeostasis > protein quality control > ER Quality Control (ERQC) machinery > BiP chaperone system
